(R)-pantothenate biosynthesis in Erythrobacter sanguineus

Class: Cofactor biosynthesis. Proteins placed by automatic annotation (unreviewed entries).

Sub-pathway: (R)-pantoate from 3-methyl-2-oxobutanoate
Step 1 of 2: 3-methyl-2-oxobutanoate hydroxymethyltransferase (EC 2.1.2.11). Genes: panB (SAMN02745193_00343, A0A1M7RSZ8)
  (6R)-5,10-methylene-5,6,7,8-tetrahydrofolate + 3-methyl-2-oxobutanoate + H2O = 2-dehydropantoate + (6S)-5,6,7,8-tetrahydrofolate [RHEA:11824]

Sub-pathway: (R)-pantothenate from (R)-pantoate and beta-alanine
Step 1 of 1: pantoate--beta-alanine ligase (AMP-forming) (EC 6.3.2.1). Genes: panC (SAMN02745193_02473, A0A1M7SW76)
  (R)-pantoate + beta-alanine + ATP = (R)-pantothenate + AMP + diphosphate + H(+) [RHEA:10912]
